# Virion - Lassa virus and SFTS virus - Loxodonta africana (African savanna elephant)
KEGG pathway lav03273
Organism: Loxodonta africana (African savanna elephant) (Eukaryotes > Animals > Mammals > Proboscidea)
Derived from the reference map by orthology, which does not show that the pathway is active here.
Class: Genetic Information Processing > Information processing in viruses

## Genes
DAG1 (100675937): dystroglycan [K06265]
TFRC (100667228): transferrin receptor protein 1 [K06503]
LAMP1 (100657453): lysosome-associated membrane glycoprotein 1 [K06528]
LAMP2 (100660500): lysosome-associated membrane glycoprotein 2 isoform X2 [K06528]
CD209 (100672381): LOW QUALITY PROTEIN: CD209 antigen [K06563]
100672671: CD209 antigen-like protein A isoform X2 [K06563]
NRP2 (100660452): neuropilin-2 isoform X1 [K06819]
MYH14 (100655811): myosin-14 isoform X1 [K10352]
MYH11 (100668402): myosin-11 [K10352]
MYH10 (100668846): myosin-10 [K10352]
MYH9 (100671983): LOW QUALITY PROTEIN: myosin-9 [K10352]
PCDH20 (100655455): LOW QUALITY PROTEIN: protocadherin-20 [K16498]
PCDH1 (100657498): LOW QUALITY PROTEIN: protocadherin-1 [K16498]
PCDH9 (100659434): protocadherin-9 isoform X1 [K16498]
PCDH7 (100668821): LOW QUALITY PROTEIN: protocadherin-7 [K16498]
PCDH11X (100675666): protocadherin-11 X-linked isoform X1 [K16498]
